L-isoleucine biosynthesis in Nonlabens ponticola

Class: Amino-acid biosynthesis. Proteins placed by automatic annotation (unreviewed entries).

Sub-pathway: L-isoleucine from 2-oxobutanoate
Step 4 of 4: branched-chain-amino-acid transaminase (EC 2.6.1.42). Genes: EJ995_09870 (A0A3S9MZ46)
  L-valine + 2-oxoglutarate = 3-methyl-2-oxobutanoate + L-glutamate [RHEA:24813]
  L-isoleucine + 2-oxoglutarate = (S)-3-methyl-2-oxopentanoate + L-glutamate [RHEA:24801]
  L-leucine + 2-oxoglutarate = 4-methyl-2-oxopentanoate + L-glutamate [RHEA:18321]
